Tricarboxylic acid cycle in Methylobacterium mesophilicum SR1.6/6

Class: Carbohydrate metabolism. Proteins placed by automatic annotation (unreviewed entries).

Sub-pathway: isocitrate from oxaloacetate
Step 1 of 2: citrate synthase (unknown stereospecificity) (EC 2.3.3.16); citrate (Si)-synthase (EC 2.3.3.1). Genes: gltA (MMSR116_24135, A0A6B9FUM5)
  oxaloacetate + acetyl-CoA + H2O = citrate + CoA + H(+) [RHEA:16845]
Step 2 of 2: aconitate hydratase (EC 4.2.1.3); 2-methylisocitrate dehydratase (EC 4.2.1.99). Genes: acnA (MMSR116_03790, A0A6B9FFX9)
  citrate = D-threo-isocitrate [RHEA:10336]
  (2S,3R)-3-hydroxybutane-1,2,3-tricarboxylate = 2-methyl-cis-aconitate + H2O [RHEA:17941]

Sub-pathway: succinate from succinyl-CoA (ligase route)
Step 1 of 1: succinate--CoA ligase (ADP-forming) (EC 6.2.1.5); succinate--CoA ligase (GDP-forming) (EC 6.2.1.4). Genes: sucD (MMSR116_20645, A0A6B9FQB1)
  succinate + ATP + CoA = succinyl-CoA + ADP + phosphate [RHEA:17661]
  GTP + succinate + CoA = succinyl-CoA + GDP + phosphate [RHEA:22120]
Step 1 of 1: succinate--CoA ligase (ADP-forming) (EC 6.2.1.5); succinate--CoA ligase (GDP-forming) (EC 6.2.1.4); malate--CoA ligase (EC 6.2.1.9). Genes: sucC (MMSR116_21300, A0A6B9FQW3), sucC (MMSR116_20640, A0A6B9FSH8)
  succinate + ATP + CoA = succinyl-CoA + ADP + phosphate [RHEA:17661]
  GTP + succinate + CoA = succinyl-CoA + GDP + phosphate [RHEA:22120]
  (S)-malate + ATP + CoA = (S)-malyl-CoA + ADP + phosphate [RHEA:26193]

Sub-pathway: fumarate from succinate (eukaryal route)
Step 1 of 1: succinate dehydrogenase (EC 1.3.5.1). Genes: MMSR116_16320 (A0A6B9FPY1), MMSR116_16325 (A0A6B9FQN3)
  a quinone + succinate = fumarate + a quinol [RHEA:40523]

Sub-pathway: (S)-malate from fumarate
Step 1 of 1: fumarate hydratase (EC 4.2.1.2). Genes: fumC (MMSR116_09610, A0A6B9FMF1)
  (S)-malate = fumarate + H2O [RHEA:12460]

Not placed at a step:
Member: succinate dehydrogenase (EC 1.3.5.1). Genes: MMSR116_04825 (A0A6B9FDR6)
  a menaquinone + succinate = a menaquinol + fumarate [RHEA:27834]
Other members. Genes: sdhD (MMSR116_16315, A0A6B9FL53)
